Lipoprotein biosynthesis (signal peptide cleavage) in Bacillus spizizenii TU-B-10

Class: Protein modification. Proteins placed by automatic annotation (unreviewed entries).

Other members. Genes: lspA (GYO_1894, G4NS72)
